# Gfpt1
Organism: Rattus norvegicus (translated from human by orthology)
Identifier: P82808
Protein name: Glutamine--fructose-6-phosphate aminotransferase [isomerizing] 1

Regulation collected from pathway and interaction resources:
- Phosphorylation at Ser205 by Prkca [SIGNOR; PMID 10806197]
- Phosphorylation at Ser243 by Camk2a [SIGNOR; PMID 17941647]; Camk2a [HPRD, PhosphoSite, SIGNOR, phosphoELM; PMID 17941647]; Prkaa1 [HPRD, PhosphoSite, SIGNOR, phosphoELM; PMID 17941647]; Prkaa2 [PhosphoSite]